Organism: Mus musculus (translated from human by orthology)
Evidence: text mining, prediction, high-throughput screens or automatic expansion of pathway diagrams; not curated as such by hand

Text-mined or predicted regulation:
1. Atm (Serine-protein kinase ATM) acts on [this gene product] [NetworKIN; PMID 17570479]
2. Mbtps1 (Membrane-bound transcription factor site-1 protease) acts on [this gene product] [Sparser; PMID 26079370]
3. Rock1 (Rho-associated protein kinase 1) acts on [this gene product] [NetworKIN; PMID 17570479]
4. Rps6ka3 (Ribosomal protein S6 kinase alpha-3) acts on [this gene product] [NetworKIN; PMID 17570479]
5. Wnk4 (Serine/threonine-protein kinase WNK4) acts on [this gene product] [RLIMS-P; PMID 21807898]
6. Dnmt1 (DNA (cytosine-5)-methyltransferase 1) induces transcription of [this gene product] [ExTRI; PMID 10417323, 1375221]
7. Cebpb (CCAAT/enhancer-binding protein beta) induces transcription of [this gene product] [ExTRI; PMID 23560079]
8. Cebpg (CCAAT/enhancer-binding protein gamma) induces transcription of [this gene product] [ExTRI; PMID 7499410]
9. Hif1a (Hypoxia-inducible factor 1-alpha) induces transcription of [this gene product] [ExTRI; PMID 18779379]
10. Hnf1b (Hepatocyte nuclear factor 1-beta) induces transcription of [this gene product] [ExTRI, ReMap, DoRothEA confidence D; PMID 21703267]
11. Kat7 (Histone acetyltransferase KAT7) induces transcription of [this gene product] [ExTRI; PMID 10075672]
12. Tbp (TATA-box-binding protein) induces transcription of [this gene product] [ExTRI; PMID 9632758]
13. Tcf4 induces transcription of [this gene product] [GEREDB, ReMap, DoRothEA confidence D; PMID 17848139]
14. Usf1 (Upstream stimulatory factor 1) induces transcription of [this gene product] [ExTRI; PMID 17678620]
15. Transcription factors without a cited paper, each regulates transcription of [this gene product]: Creb1 [RegNetwork, TRED, DoRothEA confidence D]; E2f1, Fos, Gata3, Mitf, Tp53 [PAZAR, DoRothEA confidence D]; Elf3 [ARACNe-GTEx, ReMap, DoRothEA confidence C]; Gata6, Hoxb13, Nfe2l1, Sox10, Zfp217 [ReMap, DoRothEA confidence D]; Tfap2c [ARACNe-GTEx, PAZAR, DoRothEA confidence D]
16. Phosphorylation at Tyr512 by Wnk4 [RLIMS-P; PMID 21807898]
17. Phosphorylation at Tyr515 by Lyn [RLIMS-P; PMID 24178769]
18. Phosphorylation at Ser660 by Rps6ka3 [KEA; PMID 17570479]
19. Phosphorylation at Ser698 by Rps6ka3 [KEA; PMID 17570479]
20. Phosphorylation at Ser732 by Mbtps1 [Sparser; PMID 26079370]; Rock1 [KEA; PMID 17570479]; Rps6ka3 [KEA; PMID 17570479]
21. Phosphorylation at Ser763 by Rps6ka3 [KEA; PMID 17570479]; Prkca [PhosphoNetworks]
22. Phosphorylation at Ser808 by Atm [KEA; PMID 17570479]; Prkdc [KEA; PMID 17570479]; Rps6ka3 [KEA; PMID 17570479]

Target: Cftr
Identifier: P26361
Protein name: Cystic fibrosis transmembrane conductance regulator